Toluene degradation - Ancylobacter polymorphus
KEGG pathway apol00623
Organism: Ancylobacter polymorphus (Prokaryotes > Bacteria > Alphaproteobacteria > Ancylobacter)
Derived from the reference map by orthology, which does not show that the pathway is active here.
Class: Metabolism > Xenobiotics biodegradation and metabolism

[Reactions]
- Toluene => Benzyl alcohol. Benzyl alcohol + 2 Oxidized ferredoxin + H2O <=> Toluene + Oxygen + 2 Reduced ferredoxin + 2 H+ (R02550, EC 1.14.13.-). Catalysed by toluene monooxygenase system protein A: K9D25_20300, K9D25_21365; toluene monooxygenase system protein B: K9D25_20295, K9D25_21360; toluene monooxygenase system ferredoxin subunit: K9D25_20290, K9D25_21355; toluene monooxygenase system protein D: K9D25_20285, K9D25_21350; toluene monooxygenase system protein E: K9D25_20280, K9D25_21345.
- Toluene => 3-Cresol. Toluene + Oxygen + NADPH + H+ <=> 3-Cresol + NADP+ + H2O (R03562, EC 1.14.13.-). Catalysed by toluene monooxygenase system protein A: K9D25_20300, K9D25_21365; toluene monooxygenase system protein B: K9D25_20295, K9D25_21360; toluene monooxygenase system ferredoxin subunit: K9D25_20290, K9D25_21355; toluene monooxygenase system protein D: K9D25_20285, K9D25_21350; toluene monooxygenase system protein E: K9D25_20280, K9D25_21345.
- Toluene => 4-Cresol. Toluene + NADH + H+ + Oxygen <=> 4-Cresol + NAD+ + H2O (R05666, EC 1.14.13.236). Catalysed by toluene monooxygenase system protein A: K9D25_20300, K9D25_21365; toluene monooxygenase system protein B: K9D25_20295, K9D25_21360; toluene monooxygenase system ferredoxin subunit: K9D25_20290, K9D25_21355; toluene monooxygenase system protein D: K9D25_20285, K9D25_21350; toluene monooxygenase system protein E: K9D25_20280, K9D25_21345.
